Hexose metabolism in Trichinella britovi

Class: Carbohydrate metabolism. Proteins placed by automatic annotation (unreviewed entries).

Member: hexokinase (EC 2.7.1.1); glucokinase (EC 2.7.1.2). Genes: T03_1092 (A0A0V1D7E3)
  D-glucose + ATP = D-glucose 6-phosphate + ADP + H(+) [RHEA:17825]
  a D-hexose + ATP = a D-hexose 6-phosphate + ADP + H(+) [RHEA:22740]
Member: hexokinase (EC 2.7.1.1); glucokinase (EC 2.7.1.2). Genes: T03_16395 (A0A0V1CXB5)
  D-glucose + ATP = D-glucose 6-phosphate + ADP + H(+) [RHEA:17825]
  a D-hexose + ATP = a D-hexose 6-phosphate + ADP + H(+) [RHEA:22740]
  D-fructose + ATP = D-fructose 6-phosphate + ADP + H(+) [RHEA:16125]
